Cysteine biosynthesis in Chitinibacter bivalviorum 2T18

Genome GCF_013403565.1 (Betaproteobacteria); 5 of 8 orthologous groups present.

- CysN, Sulfate adenylyltransferase large subunit (COG2895; EC 2.7.7.4): HQ393_RS15315 (WP_179356210.1, 478 aa)
  sulfate + ATP + H(+) = adenosine 5'-phosphosulfate + diphosphate
- CysH, Phosphoadenylyl sulfate (PAPS) reductase (COG0175; EC 1.8.4.8): HQ393_RS08565 (WP_179354810.1, 228 aa), HQ393_RS15310 (WP_218871455.1, 305 aa)
  [thioredoxin]-disulfide + sulfite + adenosine 3',5'-bisphosphate + 2 H(+) = [thioredoxin]-dithiol + 3'-phosphoadenylyl sulfate
- CysI, Sulfite reductase beta subunit (hemoprotein) (COG0155; EC 1.8.1.2): HQ393_RS07210 (WP_179358139.1, 560 aa)
  hydrogen sulfide + 3 NADP(+) + 3 H2O = sulfite + 3 NADPH + 4 H(+)
- CysE, Serine acetyltransferase (COG1045; EC 2.3.1.30): HQ393_RS03495 (WP_218871281.1, 209 aa), HQ393_RS05720 (WP_179357874.1, 167 aa), HQ393_RS08625 (WP_179354822.1, 250 aa)
  L-serine + acetyl-CoA = O-acetyl-L-serine + CoA
- CysK, Cysteine synthase (COG0031; EC 2.5.1.47): HQ393_RS00755 (WP_179356971.1, 362 aa), HQ393_RS03090 (WP_179357402.1, 292 aa), HQ393_RS16275 (WP_179356628.1, 309 aa)
  O-acetyl-L-serine + hydrogen sulfide = L-cysteine + acetate
Not found in this genome: MET3 (COG2046), CysC (COG0529), CysJ (COG0369)
